A KEGG organism pathway
Organism: Enterocloster bolteae (Prokaryotes > Bacteria > Clostridia > Enterocloster)
Derived from the reference map by orthology, which does not show that the pathway is active here.

Reactions:
* UDP-N-acetyl-alpha-D-glucosamine => UDP-N-acetyl-3-(1-carboxyvinyl)-D-glucosamine. Phosphoenolpyruvate + UDP-N-acetyl-alpha-D-glucosamine <=> UDP-N-acetyl-3-(1-carboxyvinyl)-D-glucosamine + Orthophosphate (R00660, EC 2.5.1.7). Catalysed by UDP-N-acetylglucosamine 1-carboxyvinyltransferase: murA (CGC65_11735), CGC65_30545.
* UDP-N-acetyl-3-(1-carboxyvinyl)-D-glucosamine => UDP-N-acetylmuramate. UDP-N-acetylmuramate + NAD+ <=> UDP-N-acetyl-3-(1-carboxyvinyl)-D-glucosamine + NADH + H+ (R03191, EC 1.3.1.98). Catalysed by UDP-N-acetylmuramate dehydrogenase: CGC65_17230.
* UDP-N-acetylmuramate => UDP-N-acetylmuramoyl-L-alanine. ATP + UDP-N-acetylmuramate + L-Alanine <=> ADP + Orthophosphate + UDP-N-acetylmuramoyl-L-alanine (R03193, EC 6.3.2.8). Catalysed by UDP-N-acetylmuramate--alanine ligase: CGC65_04520.
* UDP-N-acetylmuramoyl-L-alanine => UDP-N-acetylmuramoyl-L-alanyl-D-glutamate. ATP + UDP-N-acetylmuramoyl-L-alanine + D-Glutamate <=> ADP + Orthophosphate + UDP-N-acetylmuramoyl-L-alanyl-D-glutamate (R02783, EC 6.3.2.9). Catalysed by UDP-N-acetylmuramoylalanine--D-glutamate ligase: murD (CGC65_11725).
* UDP-N-acetylmuramoyl-L-alanyl-gamma-D-glutamyl-L-lysine + D-Alanyl-D-alanine => UDPMurNAc(oyl-L-Ala-D-gamma-Glu-L-Lys-D-Ala-D-Ala). ATP + UDP-N-acetylmuramoyl-L-alanyl-gamma-D-glutamyl-L-lysine + D-Alanyl-D-alanine <=> ADP + Orthophosphate + UDPMurNAc(oyl-L-Ala-D-gamma-Glu-L-Lys-D-Ala-D-Ala) (R04573, EC 6.3.2.10). Catalysed by UDP-N-acetylmuramoyl-tripeptide--D-alanyl-D-alanine ligase: CGC65_16815.
* UDPMurNAc(oyl-L-Ala-D-gamma-Glu-L-Lys-D-Ala-D-Ala) + di-trans,poly-cis-Undecaprenyl phosphate => MurAc(oyl-L-Ala-D-gamma-Glu-L-Lys-D-Ala-D-Ala)-diphospho-undecaprenol. UDPMurNAc(oyl-L-Ala-D-gamma-Glu-L-Lys-D-Ala-D-Ala) + di-trans,poly-cis-Undecaprenyl phosphate <=> UMP + MurAc(oyl-L-Ala-D-gamma-Glu-L-Lys-D-Ala-D-Ala)-diphospho-undecaprenol (R05629, EC 2.7.8.13). Catalysed by phospho-N-acetylmuramoyl-pentapeptide-transferase: CGC65_11720.
* MurAc(oyl-L-Ala-D-gamma-Glu-L-Lys-D-Ala-D-Ala)-diphospho-undecaprenol => Undecaprenyl-diphospho-N-acetylmuramoyl-(N-acetylglucosamine)-L-alanyl-gamma-D-glutamyl-L-lysyl-D-alanyl-D-alanine. MurAc(oyl-L-Ala-D-gamma-Glu-L-Lys-D-Ala-D-Ala)-diphospho-undecaprenol + UDP-N-acetyl-alpha-D-glucosamine <=> Undecaprenyl-diphospho-N-acetylmuramoyl-(N-acetylglucosamine)-L-alanyl-gamma-D-glutamyl-L-lysyl-D-alanyl-D-alanine + UDP (R05662, EC 2.4.1.227). Catalysed by UDP-N-acetylglucosamine--N-acetylmuramyl-(pentapeptide) pyrophosphoryl-undecaprenol N-acetylglucosamine transferase: CGC65_01650.
* UDP-N-acetylmuramoyl-L-alanyl-D-glutamate => UDP-N-acetylmuramoyl-L-alanyl-gamma-D-glutamyl-meso-2,6-diaminopimelate. ATP + UDP-N-acetylmuramoyl-L-alanyl-D-glutamate + meso-2,6-Diaminoheptanedioate <=> ADP + Orthophosphate + UDP-N-acetylmuramoyl-L-alanyl-gamma-D-glutamyl-meso-2,6-diaminopimelate (R02788, EC 6.3.2.13). Catalysed by UDP-N-acetylmuramoyl-L-alanyl-D-glutamate--2,6-diaminopimelate ligase: CGC65_16820.
* UDP-N-acetylmuramoyl-L-alanyl-gamma-D-glutamyl-meso-2,6-diaminopimelate + D-Alanyl-D-alanine => UDP-N-acetylmuramoyl-L-alanyl-D-glutamyl-6-carboxy-L-lysyl-D-alanyl-D-alanine. ATP + UDP-N-acetylmuramoyl-L-alanyl-gamma-D-glutamyl-meso-2,6-diaminopimelate + D-Alanyl-D-alanine <=> ADP + Orthophosphate + UDP-N-acetylmuramoyl-L-alanyl-D-glutamyl-6-carboxy-L-lysyl-D-alanyl-D-alanine (R04617, EC 6.3.2.10). Catalysed by UDP-N-acetylmuramoyl-tripeptide--D-alanyl-D-alanine ligase: CGC65_16815.
* UDP-N-acetylmuramoyl-L-alanyl-D-glutamyl-6-carboxy-L-lysyl-D-alanyl-D-alanine + di-trans,poly-cis-Undecaprenyl phosphate => Undecaprenyl-diphospho-N-acetylmuramoyl-L-alanyl-D-glutamyl-meso-2,6-diaminopimeloyl-D-alanyl-D-alanine. UDP-N-acetylmuramoyl-L-alanyl-D-glutamyl-6-carboxy-L-lysyl-D-alanyl-D-alanine + di-trans,poly-cis-Undecaprenyl phosphate <=> UMP + Undecaprenyl-diphospho-N-acetylmuramoyl-L-alanyl-D-glutamyl-meso-2,6-diaminopimeloyl-D-alanyl-D-alanine (R05630, EC 2.7.8.13). Catalysed by phospho-N-acetylmuramoyl-pentapeptide-transferase: CGC65_11720.
* Undecaprenyl-diphospho-N-acetylmuramoyl-L-alanyl-D-glutamyl-meso-2,6-diaminopimeloyl-D-alanyl-D-alanine => Undecaprenyl-diphospho-N-acetylmuramoyl-(N-acetylglucosamine)-L-alanyl-D-glutamyl-meso-2,6-diaminopimeloyl-D-alanyl-D-alanine. Undecaprenyl-diphospho-N-acetylmuramoyl-L-alanyl-D-glutamyl-meso-2,6-diaminopimeloyl-D-alanyl-D-alanine + UDP-N-acetyl-alpha-D-glucosamine <=> Undecaprenyl-diphospho-N-acetylmuramoyl-(N-acetylglucosamine)-L-alanyl-D-glutamyl-meso-2,6-diaminopimeloyl-D-alanyl-D-alanine + UDP (R05032, EC 2.4.1.227). Catalysed by UDP-N-acetylglucosamine--N-acetylmuramyl-(pentapeptide) pyrophosphoryl-undecaprenol N-acetylglucosamine transferase: CGC65_01650.
* UDP-N-acetylmuramoyl-L-alanine => UDP-N-acetyl-alpha-D-muramoyl-L-alanyl-L-glutamate. ATP + UDP-N-acetylmuramoyl-L-alanine + L-Glutamate <=> ADP + Orthophosphate + UDP-N-acetyl-alpha-D-muramoyl-L-alanyl-L-glutamate (R12272, EC 6.3.2.53). Catalysed by UDP-N-acetylmuramoyl-L-alanine---L-glutamate ligase: murD (CGC65_00545).
* UDP-N-acetyl-alpha-D-muramoyl-L-alanyl-L-glutamate => UDP-N-acetylmuramoyl-L-alanyl-D-glutamate. ATP + UDP-N-acetyl-alpha-D-muramoyl-L-alanyl-L-glutamate + H2O <=> AMP + Diphosphate + UDP-N-acetylmuramoyl-L-alanyl-D-glutamate (R12271, EC 5.1.1.23). Catalysed by UDP-N-acetyl-alpha-D-muramoyl-L-alanyl-L-glutamate epimerase: CGC65_00540.
* UDP-N-acetyl-3-(1-carboxyvinyl)-D-glucosamine => UDP-N-acetylmuramate. UDP-N-acetylmuramate + NADP+ <=> UDP-N-acetyl-3-(1-carboxyvinyl)-D-glucosamine + NADPH + H+ (R03192, EC 1.3.1.98). Catalysed by UDP-N-acetylmuramate dehydrogenase: CGC65_17230.
* trans,trans-Farnesyl diphosphate => di-trans,poly-cis-Undecaprenyl diphosphate. trans,trans-Farnesyl diphosphate + 8 Isopentenyl diphosphate <=> di-trans,poly-cis-Undecaprenyl diphosphate + 8 Diphosphate (R06447, EC 2.5.1.31). Catalysed by undecaprenyl diphosphate synthase: CGC65_16165, CGC65_26340.
* di-trans,poly-cis-Undecaprenyl diphosphate => di-trans,poly-cis-Undecaprenyl phosphate. di-trans,poly-cis-Undecaprenyl diphosphate + H2O <=> di-trans,poly-cis-Undecaprenyl phosphate + Orthophosphate (R05627, EC 3.6.1.27). Catalysed by undecaprenyl-diphosphatase: CGC65_21285.

Other genes on the map:
* CGC65_03890: D-alanine--D-alanine ligase
* CGC65_13285: peptidoglycan glycosyltransferase [K05366; EC 2.4.99.28, 3.4.16.4]
* CGC65_04190: peptidoglycan glycosyltransferase [K18770; EC 2.4.99.28, 3.4.16.4]
* CGC65_05465: FtsW/RodA/SpoVE family cell cycle protein [K03588; EC 2.4.99.28]
* CGC65_11730: FtsW/RodA/SpoVE family cell cycle protein [K03588; EC 2.4.99.28]
* CGC65_15275: rod shape-determining protein RodA [K05837; EC 2.4.99.28]
* CGC65_15295: penicillin-binding protein [K05515; EC 3.4.16.4]
* CGC65_11710: peptidoglycan glycosyltransferase [K08384]
* (sporulation-specific: penicillin-binding protein)
* CGC65_11715: peptidoglycan glycosyltransferase [K08384]
* CGC65_05470: peptidoglycan glycosyltransferase [K05364]
* CGC65_01310: hypothetical protein [K07258; EC 3.4.16.4]
* CGC65_07960: D-alanyl-D-alanine carboxypeptidase [K07258; EC 3.4.16.4]
* CGC65_08600: D-alanyl-D-alanine carboxypeptidase [K07258; EC 3.4.16.4]
* CGC65_12230: D-alanyl-D-alanine carboxypeptidase [K07258; EC 3.4.16.4]
* CGC65_15265: D-alanyl-D-alanine carboxypeptidase [K07258; EC 3.4.16.4]
* CGC65_15460: D-alanyl-D-alanine carboxypeptidase [K07258; EC 3.4.16.4]
* CGC65_02100: D-Ala-D-Ala carboxypeptidase VanY [K07260; EC 3.4.17.14]

Name of this pathway: Peptidoglycan biosynthesis - Enterocloster bolteae
KEGG pathway cbol00550
Class: Metabolism > Glycan biosynthesis and metabolism
